Purine metabolism - Streptomyces bathyalis
KEGG pathway sbat00230
Organism: Streptomyces bathyalis (Prokaryotes > Bacteria > Actinomycetota > Streptomyces)
The steps and any description are KEGG's general ones. This genome's genes are matched to them by orthology.
Class: Metabolism > Nucleotide metabolism

[De novo purine biosynthesis, PRPP + glutamine => IMP (module M00048, complete in this genome)]
Step 1: 5-Phospho-alpha-D-ribose 1-diphosphate + L-Glutamine => 5-Phosphoribosylamine. 5-Phosphoribosylamine + Diphosphate + L-Glutamate <=> L-Glutamine + 5-Phospho-alpha-D-ribose 1-diphosphate + H2O (R01072, EC 2.4.2.14). Catalysed by amidophosphoribosyltransferase: G4Z16_11920, G4Z16_17775.
Step 2: 5-Phosphoribosylamine => 5'-Phosphoribosylglycinamide. ATP + 5-Phosphoribosylamine + Glycine <=> ADP + Orthophosphate + 5'-Phosphoribosylglycinamide (R04144, EC 6.3.4.13). Catalysed by phosphoribosylamine---glycine ligase: purD (G4Z16_17625), purD (G4Z16_20510).
Step 3: 5'-Phosphoribosylglycinamide => 5'-Phosphoribosyl-N-formylglycinamide. 10-Formyltetrahydrofolate + 5'-Phosphoribosylglycinamide <=> Tetrahydrofolate + 5'-Phosphoribosyl-N-formylglycinamide (R04325, EC 2.1.2.2). Catalysed by phosphoribosylglycinamide formyltransferase 1: G4Z16_11595.
Step 4: 5'-Phosphoribosyl-N-formylglycinamide => 2-(Formamido)-N1-(5'-phosphoribosyl)acetamidine. ATP + 5'-Phosphoribosyl-N-formylglycinamide + L-Glutamine + H2O <=> ADP + Orthophosphate + 2-(Formamido)-N1-(5'-phosphoribosyl)acetamidine + L-Glutamate (R04463, EC 6.3.5.3). Catalysed by phosphoribosylformylglycinamidine synthase subunit PurS: purS (G4Z16_17720); phosphoribosylformylglycinamidine synthase subunit PurQ / glutaminase: purQ (G4Z16_17725); phosphoribosylformylglycinamidine synthase subunit PurL: purL (G4Z16_17730).
Step 5: 2-(Formamido)-N1-(5'-phosphoribosyl)acetamidine => Aminoimidazole ribotide. ATP + 2-(Formamido)-N1-(5'-phosphoribosyl)acetamidine <=> ADP + Orthophosphate + Aminoimidazole ribotide (R04208, EC 6.3.3.1). Catalysed by phosphoribosylformylglycinamidine cyclo-ligase: G4Z16_17780.
Step 6: Aminoimidazole ribotide => 5-Carboxyamino-1-(5-phospho-D-ribosyl)imidazole. ATP + Aminoimidazole ribotide + HCO3- <=> ADP + Orthophosphate + 5-Carboxyamino-1-(5-phospho-D-ribosyl)imidazole (R07404, EC 6.3.4.18). Catalysed by 5-(carboxyamino)imidazole ribonucleotide synthase: G4Z16_21360.
Step 7: 5-Carboxyamino-1-(5-phospho-D-ribosyl)imidazole <=> 1-(5-Phospho-D-ribosyl)-5-amino-4-imidazolecarboxylate (R07405, EC 5.4.99.18). Catalysed by 5-(carboxyamino)imidazole ribonucleotide mutase: purE (G4Z16_21355).
Step 8: 1-(5-Phospho-D-ribosyl)-5-amino-4-imidazolecarboxylate <=> 1-(5'-Phosphoribosyl)-5-amino-4-(N-succinocarboxamide)-imidazole. ATP + 1-(5-Phospho-D-ribosyl)-5-amino-4-imidazolecarboxylate + L-Aspartate <=> ADP + Orthophosphate + 1-(5'-Phosphoribosyl)-5-amino-4-(N-succinocarboxamide)-imidazole (R04591, EC 6.3.2.6). Catalysed by phosphoribosylaminoimidazole-succinocarboxamide synthase: G4Z16_17640.
Step 9: 1-(5'-Phosphoribosyl)-5-amino-4-(N-succinocarboxamide)-imidazole <=> 1-(5'-Phosphoribosyl)-5-amino-4-imidazolecarboxamide. 1-(5'-Phosphoribosyl)-5-amino-4-(N-succinocarboxamide)-imidazole <=> Fumarate + 1-(5'-Phosphoribosyl)-5-amino-4-imidazolecarboxamide (R04559, EC 4.3.2.2). Catalysed by adenylosuccinate lyase: G4Z16_31035.
Step 10: 1-(5'-Phosphoribosyl)-5-amino-4-imidazolecarboxamide => 1-(5'-Phosphoribosyl)-5-formamido-4-imidazolecarboxamide. 10-Formyltetrahydrofolate + 1-(5'-Phosphoribosyl)-5-amino-4-imidazolecarboxamide <=> Tetrahydrofolate + 1-(5'-Phosphoribosyl)-5-formamido-4-imidazolecarboxamide (R04560, EC 2.1.2.3). Catalysed by phosphoribosylaminoimidazolecarboxamide formyltransferase / IMP cyclohydrolase: purH (G4Z16_11590).
Step 11: 1-(5'-Phosphoribosyl)-5-formamido-4-imidazolecarboxamide <=> IMP. IMP + H2O <=> 1-(5'-Phosphoribosyl)-5-formamido-4-imidazolecarboxamide (R01127, EC 3.5.4.10). Catalysed by phosphoribosylaminoimidazolecarboxamide formyltransferase / IMP cyclohydrolase: purH.

[Purine degradation, xanthine => urea (module M00546, complete in this genome)]
Step 1: Xanthine => Urate. Xanthine + NAD+ + H2O <=> Urate + NADH + H+ (R02103, EC 1.17.1.4). Catalysed by xanthine dehydrogenase YagR molybdenum-binding subunit: G4Z16_02460, G4Z16_02880, G4Z16_05830, G4Z16_22880, G4Z16_31965; xanthine dehydrogenase YagS FAD-binding subunit: G4Z16_02455, G4Z16_02885, G4Z16_05835, G4Z16_22885, G4Z16_31960; xanthine dehydrogenase YagT iron-sulfur-binding subunit: G4Z16_02450, G4Z16_02890, G4Z16_05840, G4Z16_22890, G4Z16_31955.
Step 2: Urate => 5-Hydroxyisourate. Urate + Oxygen + H2O <=> 5-Hydroxyisourate + Hydrogen peroxide (R02106, EC 1.7.3.3). Catalysed by urate oxidase: pucL (G4Z16_05235).
Step 3: 5-Hydroxyisourate => 5-Hydroxy-2-oxo-4-ureido-2,5-dihydro-1H-imidazole-5-carboxylate. 5-Hydroxyisourate + H2O <=> 5-Hydroxy-2-oxo-4-ureido-2,5-dihydro-1H-imidazole-5-carboxylate (R06601, EC 3.5.2.17). Catalysed by 5-hydroxyisourate hydrolase: uraH (G4Z16_05240).
Step 4: 5-Hydroxy-2-oxo-4-ureido-2,5-dihydro-1H-imidazole-5-carboxylate => (S)-Allantoin. 5-Hydroxy-2-oxo-4-ureido-2,5-dihydro-1H-imidazole-5-carboxylate <=> (S)-Allantoin + CO2 (R06604, EC 4.1.1.97). Catalysed by 2-oxo-4-hydroxy-4-carboxy-5-ureidoimidazoline decarboxylase: uraD (G4Z16_05245), G4Z16_11430.
Step 5: (S)-Allantoin <=> Allantoate. (S)-Allantoin + H2O <=> Allantoate (R02425, EC 3.5.2.5). Catalysed by allantoinase: G4Z16_02475, allB (G4Z16_05140), allB (G4Z16_20545).
Step 6: Allantoate <=> Urea. Allantoate + H2O <=> (S)-Ureidoglycolate + Urea (R02422, EC 3.5.3.4). Catalysed by allantoicase: alc (G4Z16_05135).

[Adenine ribonucleotide degradation, AMP => Urate (module M00958, complete in this genome)]
Step 1: AMP => IMP. Reaction R00181. No gene is listed for this step.
Step 2: IMP => Inosine. IMP + H2O <=> Inosine + Orthophosphate (R01126, EC 3.1.3.5). Catalysed by 5'-nucleotidase: G4Z16_09280, G4Z16_19855; 5'-nucleotidase: G4Z16_22265.
Step 3: From the substrate of step 1: AMP => Adenosine. AMP + H2O <=> Adenosine + Orthophosphate (R00183, EC 3.1.3.5). Catalysed by 5'-nucleotidase: G4Z16_09280, G4Z16_19855; 5'-nucleotidase: G4Z16_22265.
Step 4: Adenosine => Inosine. Adenosine + H2O <=> Inosine + Ammonia (R01560, EC 3.5.4.4). Catalysed by adenosine deaminase: G4Z16_11265, G4Z16_12275; purine-nucleoside/S-methyl-5'-thioadenosine phosphorylase / adenosine deaminase: pgeF (G4Z16_26250).
Step 5: Inosine <=> Hypoxanthine. Inosine + Orthophosphate <=> Hypoxanthine + alpha-D-Ribose 1-phosphate (R01863, EC 2.4.2.1). Catalysed by purine-nucleoside phosphorylase: G4Z16_11160; purine-nucleoside/S-methyl-5'-thioadenosine phosphorylase / adenosine deaminase: pgeF.
Step 6: Hypoxanthine => Xanthine. Hypoxanthine + NAD+ + H2O <=> Xanthine + NADH + H+ (R01768, EC 1.17.1.4). Catalysed by xanthine dehydrogenase YagR molybdenum-binding subunit: G4Z16_02460, G4Z16_02880, G4Z16_05830, G4Z16_22880, G4Z16_31965; xanthine dehydrogenase YagS FAD-binding subunit: G4Z16_02455, G4Z16_02885, G4Z16_05835, G4Z16_22885, G4Z16_31960; xanthine dehydrogenase YagT iron-sulfur-binding subunit: G4Z16_02450, G4Z16_02890, G4Z16_05840, G4Z16_22890, G4Z16_31955.
Step 7: Xanthine => Urate. Reaction R02103 (G4Z16_02460, G4Z16_02880, G4Z16_05830, G4Z16_22880, G4Z16_31965, G4Z16_02455, G4Z16_02885, G4Z16_05835, G4Z16_22885, G4Z16_31960, G4Z16_02450, G4Z16_02890, G4Z16_05840, G4Z16_22890, G4Z16_31955), as in step 1 of module M00546.

[Guanine ribonucleotide biosynthesis, IMP => GDP,GTP (module M00050, complete in this genome)]
Step 1: IMP => Xanthosine 5'-phosphate. IMP + NAD+ + H2O <=> Xanthosine 5'-phosphate + NADH + H+ (R01130, EC 1.1.1.205). Catalysed by IMP dehydrogenase: G4Z16_11810, guaB (G4Z16_11815).
Step 2: Xanthosine 5'-phosphate => GMP. ATP + Xanthosine 5'-phosphate + Ammonia <=> AMP + Diphosphate + GMP (R01230, EC 6.3.5.2). Catalysed by GMP synthase (glutamine-hydrolysing): guaA (G4Z16_11765), G4Z16_26850. Alternatively: ATP + Xanthosine 5'-phosphate + L-Glutamine + H2O <=> AMP + Diphosphate + GMP + L-Glutamate (R01231, EC 6.3.5.2). Catalysed by GMP synthase (glutamine-hydrolysing): guaA, G4Z16_26850.
Step 3: GMP <=> GDP. ATP + GMP <=> ADP + GDP (R00332, EC 2.7.4.8). Catalysed by guanylate kinase: gmk (G4Z16_29515).
Step 4: GDP <=> GTP. ATP + GDP <=> ADP + GTP (R00330, EC 2.7.4.6). Catalysed by nucleoside-diphosphate kinase: ndk (G4Z16_23390).

[Adenine ribonucleotide biosynthesis, IMP => ADP,ATP (module M00049, complete in this genome)]
Step 1: IMP => N6-(1,2-Dicarboxyethyl)-AMP. GTP + IMP + L-Aspartate <=> GDP + Orthophosphate + N6-(1,2-Dicarboxyethyl)-AMP (R01135, EC 6.3.4.4). Catalysed by adenylosuccinate synthase: G4Z16_17550.
Step 2: N6-(1,2-Dicarboxyethyl)-AMP => AMP. N6-(1,2-Dicarboxyethyl)-AMP <=> Fumarate + AMP (R01083, EC 4.3.2.2). Catalysed by adenylosuccinate lyase: G4Z16_31035.
Step 3: AMP <=> ADP. ATP + AMP <=> 2 ADP (R00127, EC 2.7.4.3). Catalysed by adenylate kinase: G4Z16_12005.
Step 4: ADP <=> ATP. ATP + NDP <=> ADP + Nucleoside triphosphate (R00331, EC 2.7.4.6). Catalysed by nucleoside-diphosphate kinase: ndk.

[Deoxyribonucleotide biosynthesis, ADP/GDP/CDP/UDP => dATP/dGTP/dCTP/dUTP (module M00053, complete in this genome)]
Step 1: ADP => dADP. dADP + Thioredoxin disulfide + H2O <=> Thioredoxin + ADP (R02017, EC 1.17.4.1). Catalysed by ribonucleoside-diphosphate reductase alpha chain: G4Z16_06970, G4Z16_09965; ribonucleoside-diphosphate reductase beta chain: G4Z16_09970.
Step 2: dADP <=> dATP. ATP + dADP <=> ADP + dATP (R01137, EC 2.7.4.6). Catalysed by nucleoside-diphosphate kinase: ndk.
Step 3: New starting compound: GDP => dGDP. dGDP + Thioredoxin disulfide + H2O <=> GDP + Thioredoxin (R02019, EC 1.17.4.1). Catalysed by ribonucleoside-diphosphate reductase alpha chain: G4Z16_06970, G4Z16_09965; ribonucleoside-diphosphate reductase beta chain: G4Z16_09970.
Step 4: dGDP <=> dGTP. ATP + dGDP <=> ADP + dGTP (R01857, EC 2.7.4.6). Catalysed by nucleoside-diphosphate kinase: ndk.
Step 5: New starting compound: CDP => dCDP. dCDP + Thioredoxin disulfide + H2O <=> Thioredoxin + CDP (R02024, EC 1.17.4.1). Catalysed by ribonucleoside-diphosphate reductase alpha chain: G4Z16_06970, G4Z16_09965; ribonucleoside-diphosphate reductase beta chain: G4Z16_09970.
Step 6: dCDP => dCTP. ATP + dCDP <=> ADP + dCTP (R02326, EC 2.7.4.6). Catalysed by nucleoside-diphosphate kinase: ndk.
Step 7: New starting compound: UDP => dUDP. dUDP + Thioredoxin disulfide + H2O <=> Thioredoxin + UDP (R02018, EC 1.17.4.1). Catalysed by ribonucleoside-diphosphate reductase alpha chain: G4Z16_06970, G4Z16_09965; ribonucleoside-diphosphate reductase beta chain: G4Z16_09970.
Step 8: dUDP => dUTP. ATP + dUDP <=> ADP + dUTP (R02331, EC 2.7.4.6). Catalysed by nucleoside-diphosphate kinase: ndk.

[Guanine ribonucleotide degradation, GMP => Urate (module M00959, partly present)]
Step 1: GMP => Guanosine. GMP + H2O <=> Guanosine + Orthophosphate (R01227, EC 3.1.3.5). Catalysed by 5'-nucleotidase: G4Z16_09280, G4Z16_19855; 5'-nucleotidase: G4Z16_22265.
Step 2: Guanosine <=> Guanine. Guanosine + Orthophosphate <=> Guanine + alpha-D-Ribose 1-phosphate (R02147, EC 2.4.2.1). Catalysed by purine-nucleoside phosphorylase: G4Z16_11160; purine-nucleoside/S-methyl-5'-thioadenosine phosphorylase / adenosine deaminase: pgeF.
Step 3: Guanine => Xanthine. Reaction R01676. No gene is listed for this step.
Step 4: Xanthine => Urate. Reaction R02103 (G4Z16_02460, G4Z16_02880, G4Z16_05830, G4Z16_22880, G4Z16_31965, G4Z16_02455, G4Z16_02885, G4Z16_05835, G4Z16_22885, G4Z16_31960, G4Z16_02450, G4Z16_02890, G4Z16_05840, G4Z16_22890, G4Z16_31955), as in step 1 of module M00546.

[Further reactions]
* D-Ribose 5-phosphate => 5-Phospho-alpha-D-ribose 1-diphosphate. ATP + D-Ribose 5-phosphate <=> AMP + 5-Phospho-alpha-D-ribose 1-diphosphate (R01049, EC 2.7.6.1). Catalysed by ribose-phosphate pyrophosphokinase: G4Z16_20950.
* 1-(5'-Phosphoribosyl)-5-amino-4-imidazolecarboxamide <=> 5-Amino-4-imidazolecarboxyamide. 1-(5'-Phosphoribosyl)-5-amino-4-imidazolecarboxamide + Diphosphate <=> 5-Amino-4-imidazolecarboxyamide + 5-Phospho-alpha-D-ribose 1-diphosphate (R04378, EC 2.4.2.7). Catalysed by adenine phosphoribosyltransferase: G4Z16_29350.
* Hypoxanthine => IMP. IMP + Diphosphate <=> Hypoxanthine + 5-Phospho-alpha-D-ribose 1-diphosphate (R01132, EC 2.4.2.8). Catalysed by hypoxanthine phosphoribosyltransferase: hpt (G4Z16_13520).
* Adenine <=> Deoxyadenosine. Deoxyadenosine + Orthophosphate <=> Adenine + 2-Deoxy-D-ribose 1-phosphate (R02557, EC 2.4.2.1). Catalysed by purine-nucleoside phosphorylase: G4Z16_11160.
* dAMP <=> dADP. ATP + dAMP <=> ADP + dADP (R01547, EC 2.7.4.3). Catalysed by adenylate kinase: G4Z16_12005.
* dAMP <=> Deoxyadenosine. dAMP + H2O <=> Deoxyadenosine + Orthophosphate (R02088, EC 3.1.3.5). Catalysed by 5'-nucleotidase: G4Z16_09280, G4Z16_19855; 5'-nucleotidase: G4Z16_22265.
* Deoxyadenosine => Deoxyinosine. Deoxyadenosine + H2O <=> Deoxyinosine + Ammonia (R02556, EC 3.5.4.4). Catalysed by adenosine deaminase: G4Z16_11265, G4Z16_12275.
* Deoxyinosine <=> Hypoxanthine. Deoxyinosine + Orthophosphate <=> Hypoxanthine + 2-Deoxy-D-ribose 1-phosphate (R02748, EC 2.4.2.1). Catalysed by purine-nucleoside phosphorylase: G4Z16_11160.
* AMP <=> Adenine. AMP + Diphosphate <=> Adenine + 5-Phospho-alpha-D-ribose 1-diphosphate (R00190, EC 2.4.2.7). Catalysed by adenine phosphoribosyltransferase: G4Z16_29350.
* Adenosine <=> AMP. ATP + Adenosine <=> ADP + AMP (R00185, EC 2.7.1.20). Catalysed by adenosine kinase: G4Z16_25880.
* Adenosine <=> Adenine. Adenosine + Orthophosphate <=> Adenine + alpha-D-Ribose 1-phosphate (R01561, EC 2.4.2.1). Catalysed by purine-nucleoside phosphorylase: G4Z16_11160; purine-nucleoside/S-methyl-5'-thioadenosine phosphorylase / adenosine deaminase: pgeF.
* Xanthine => Xanthosine 5'-phosphate. Xanthosine 5'-phosphate + Diphosphate <=> Xanthine + 5-Phospho-alpha-D-ribose 1-diphosphate (R02142, EC 2.4.2.8). Catalysed by hypoxanthine phosphoribosyltransferase: hpt.
* Xanthosine 5'-phosphate => Xanthosine. Xanthosine 5'-phosphate + H2O <=> Xanthosine + Orthophosphate (R02719, EC 3.1.3.5). Catalysed by 5'-nucleotidase: G4Z16_09280, G4Z16_19855; 5'-nucleotidase: G4Z16_22265.
* Xanthosine <=> Xanthine. Xanthosine + Orthophosphate <=> Xanthine + alpha-D-Ribose 1-phosphate (R02297, EC 2.4.2.1). Catalysed by purine-nucleoside phosphorylase: G4Z16_11160.
* (S)-Allantoin <=> (R)(-)-Allantoin (R03925, EC 5.1.99.3). Catalysed by allantoin racemase: G4Z16_20550.
* Urea => HCO3- + Ammonia. Urea + 2 H2O <=> HCO3- + 2 Ammonia (R13420, EC 3.5.1.5). Catalysed by urease subunit alpha: G4Z16_09750, G4Z16_31305; urease subunit beta: G4Z16_31300; urease subunit gamma: G4Z16_31295; urease subunit gamma/beta: G4Z16_09745.
* ADP => P1,P4-Bis(5'-adenosyl)tetraphosphate. ADP + ATP <=> Orthophosphate + P1,P4-Bis(5'-adenosyl)tetraphosphate (R00126, EC 2.7.7.53). Catalysed by ATP adenylyltransferase: G4Z16_29255.
* ATP => 3',5'-Cyclic AMP. ATP <=> 3',5'-Cyclic AMP + Diphosphate (R00089, EC 4.6.1.1). Catalysed by adenylate cyclase: G4Z16_11110.
* 3',5'-Cyclic AMP => AMP. 3',5'-Cyclic AMP + H2O <=> AMP (R00191, EC 3.1.4.53). Catalysed by 3',5'-cyclic-AMP phosphodiesterase: G4Z16_07605.
* GMP => IMP. IMP + Ammonia + NADP+ <=> GMP + NADPH + H+ (R01134, EC 1.7.1.7). Catalysed by GMP reductase: G4Z16_29705.
* Guanine => GMP. GMP + Diphosphate <=> Guanine + 5-Phospho-alpha-D-ribose 1-diphosphate (R01229, EC 2.4.2.8). Catalysed by hypoxanthine phosphoribosyltransferase: hpt.
* dGTP => dGMP. dGTP + H2O <=> dGMP + Diphosphate (R01855, EC 3.6.1.-). Catalysed by XTP/dITP diphosphohydrolase: rdgB (G4Z16_22230).
* dGMP <=> Deoxyguanosine. dGMP + H2O <=> Deoxyguanosine + Orthophosphate (R01968, EC 3.1.3.5). Catalysed by 5'-nucleotidase: G4Z16_09280, G4Z16_19855; 5'-nucleotidase: G4Z16_22265.
* dGMP <=> dGDP. ATP + dGMP <=> ADP + dGDP (R02090, EC 2.7.4.8). Catalysed by guanylate kinase: gmk.
* N6-Succino-2-amino-2'-deoxyadenylate => dZMP. N6-Succino-2-amino-2'-deoxyadenylate <=> dZMP + Fumarate (R12851, EC 4.3.2.2). Catalysed by adenylosuccinate lyase: G4Z16_31035.
* dZMP => dZDP. dZMP + ATP <=> dZDP + ADP (R12852, EC 2.7.4.8). Catalysed by guanylate kinase: gmk.
* dZDP => dZTP. dZDP + ATP <=> dZTP + ADP (R12853, EC 2.7.4.6). Catalysed by nucleoside-diphosphate kinase: ndk.
* Deoxyguanosine <=> Guanine. Deoxyguanosine + Orthophosphate <=> Guanine + 2-Deoxy-D-ribose 1-phosphate (R01969, EC 2.4.2.1). Catalysed by purine-nucleoside phosphorylase: G4Z16_11160.
* dGTP => Deoxyguanosine. dGTP + H2O <=> Deoxyguanosine + Triphosphate (R01856, EC 3.1.5.1). Catalysed by dGTPase: G4Z16_24265.
* GTP => Guanosine 3'-diphosphate 5'-triphosphate. ATP + GTP <=> AMP + Guanosine 3'-diphosphate 5'-triphosphate (R00429, EC 2.7.6.5). Catalysed by GTP diphosphokinase / guanosine-3',5'-bis(diphosphate) 3'-diphosphatase: G4Z16_07025, G4Z16_29355.
* Guanosine 3'-diphosphate 5'-triphosphate <=> Guanosine 3',5'-bis(diphosphate). Guanosine 3'-diphosphate 5'-triphosphate + H2O <=> Guanosine 3',5'-bis(diphosphate) + Orthophosphate (R03409, EC 3.6.1.11, 3.6.1.40). Catalysed by exopolyphosphatase / guanosine-5'-triphosphate,3'-diphosphate pyrophosphatase: G4Z16_10990, G4Z16_13295, G4Z16_21080.
* Guanosine 3',5'-bis(diphosphate) <=> GDP. Guanosine 3',5'-bis(diphosphate) + H2O <=> GDP + Diphosphate (R00336, EC 3.1.7.2). Catalysed by GTP diphosphokinase / guanosine-3',5'-bis(diphosphate) 3'-diphosphatase: G4Z16_07025, G4Z16_29355.
* GTP => 3',5'-Cyclic GMP. GTP <=> 3',5'-Cyclic GMP + Diphosphate (R00434, EC 4.6.1.1). Catalysed by adenylate cyclase: G4Z16_11110.
* IDP <=> ITP. ATP + IDP <=> ADP + ITP (R00722, EC 2.7.4.6). Catalysed by nucleoside-diphosphate kinase: ndk.
* ITP => IMP. ITP + H2O <=> IMP + Diphosphate (R00720, EC 3.6.1.66). Catalysed by XTP/dITP diphosphohydrolase: rdgB.
* alpha-D-Ribose 1-phosphate <=> D-Ribose 5-phosphate (R01057, EC 5.4.2.7). Catalysed by phosphopentomutase: G4Z16_07940.
* XTP => Xanthosine 5'-phosphate. XTP + H2O <=> Xanthosine 5'-phosphate + Diphosphate (R02720, EC 3.6.1.66). Catalysed by XTP/dITP diphosphohydrolase: rdgB.
* dIDP <=> dITP. ATP + dIDP <=> ADP + dITP (R03530, EC 2.7.4.6). Catalysed by nucleoside-diphosphate kinase: ndk.
* dITP => 2'-Deoxyinosine 5'-phosphate. dITP + H2O <=> 2'-Deoxyinosine 5'-phosphate + Diphosphate (R03531, EC 3.6.1.66). Catalysed by XTP/dITP diphosphohydrolase: rdgB.
* Sulfate => Adenylyl sulfate. ATP + Sulfate <=> Diphosphate + Adenylyl sulfate (R00529, EC 2.7.7.4). Catalysed by sulfate adenylyltransferase subunit 1: G4Z16_05700; sulfate adenylyltransferase subunit 2: cysD (G4Z16_05695).
* Adenylyl sulfate => 3'-Phosphoadenylyl sulfate. ATP + Adenylyl sulfate <=> ADP + 3'-Phosphoadenylyl sulfate (R00509, EC 2.7.1.25). Catalysed by adenylylsulfate kinase: cysC (G4Z16_05690).
* Adenylyl sulfate => P1,P4-Bis(5'-adenosyl)tetraphosphate. Adenylyl sulfate + ATP <=> Sulfate + P1,P4-Bis(5'-adenosyl)tetraphosphate (R01618, EC 2.7.7.53). Catalysed by ATP adenylyltransferase: G4Z16_29255.

[Modules complete in this genome]
* De novo purine biosynthesis, PRPP + glutamine => IMP (M00048)
* Adenine ribonucleotide biosynthesis, IMP => ADP,ATP (M00049)
* Guanine ribonucleotide biosynthesis, IMP => GDP,GTP (M00050)
* Deoxyribonucleotide biosynthesis, ADP/GDP/CDP/UDP => dATP/dGTP/dCTP/dUTP (M00053)
* PRPP biosynthesis, ribose-5P => PRPP (M00005)
* Purine degradation, xanthine => urea (M00546)
* Adenine ribonucleotide degradation, AMP => Urate (M00958)
